Exchange and demand reactions in Anaerophaga thermohalophila DSM 12881
Subsystem of EMBL GEMs Anaerophaga thermohalophila DSM 12881, a genome-scale metabolic model of Anaerophaga thermohalophila DSM 12881. It holds 121 reactions.

Boundary reactions, extracellular space, both ways: D-Glucose; H2O; H+; L-Leucine; 3'-cmp; 3-Methylbutanoic acid; 4-Aminobenzoate; Chloride; L-alanine-D-glutamate-meso-2,6-diaminoheptanedioate-D-alanine; 5-Methylthio-D-ribose; L-Arabinose; Alpha-L-Arabinan (3 subunits); L Arabinitol; Acetaldehyde; N-Acetyl-D-glucosamine; Acetate; Choline; Phosphate; Ammonium; Adenine; D-Alanyl-D-alanine; L-Asparagine; L-Glutamine; L-Arginine; Cys-Gly; Fe3+; L-Lysine; Ornithine; L-Aspartate; Potassium; L-Proline; Methanol; Butyrate (n-C4:0); Benzoate; Calcium; Choline sulfate; Citrate; Magnesium; Mn2+; Co2+; Zinc; Formate; Oxalate; CO2; Cu2+; Cu+; Hydrogen cyanide; O2; Decanoate (n-C10:0); 2-Dehydro-3-deoxy-D-gluconate; Ethanolamine; Ethanol; H2; Fe2+; Enterochelin; Fe-enterobactin; Folate; L-Fucose; D-Galactose; Galactitol; Reduced glutathione; D-Glucuronate; Beta-1,3/1,4-glucan (Barley, n=6, Glc beta1->3,4 Glc); Beta-1,3/1,4-glucan (Barley, n=4, Glc beta1->3,4 Glc); Glycine betaine; Glycerol; Oxidized glutathione; Hydrogen peroxide; Guanine; Hydrogen sulfide; Protoheme; L-Histidine; 4-Hydroxyphenylacetate; Hypoxanthine; Isobutyrate; Myo-Inositol; KDO(2)-lipid IV(A); Alpha L Arabinan; Lactose; L-alanine-D-glutamate; L-alanine-L-glutamate; Laminaribiose; Laminarin (n=30 repeat units, beta -1,3 glc); Maltohexaose; D-Mannose 1-phosphate; Mannotetraose; Methanesulfonate; NMN; Nitrite; Nitrate; Undecaprenyl diphosphate galactose-rhamnose-mannose-abequose-acetyl; Octanoate (n-C8:0); Phenylacetic acid; Propionate (n-C3:0); L-Prolinylglycine; Pyridoxine; Pyruvate; Sulfate; L-Valine; Raffinose; Spermidine; Thiocyanate; D-Sorbitol; Sulfite; Sulfur; Sucrose; Thiamin; Toluene; Trehalose; Thiosulfate; Xanthine; Xylan (12 backbone units, 3 glcur side chain); Xylan (4 backbone units, 1 glcur side chain); Xylan (8 backbone units, 2 glcur side chain); Xylotriose; D-Xylose; Xylobiose; L-Xylulose.

Boundary reactions, cytosol, leaves the system: 4-Hydroxy-benzyl alcohol; 5'-deoxyribose; Lipoate (protein bound).